# Lysine biosynthesis - Tropheryma whipplei Twist
KEGG pathway twh00300
Organism: Tropheryma whipplei Twist (Prokaryotes > Bacteria > Actinomycetota > Tropheryma)
The steps and any description are KEGG's general ones. This genome's genes are matched to them by orthology.
Class: Metabolism > Amino acid metabolism

[Reactions]
L-Aspartate => 4-Phospho-L-aspartate. ATP + L-Aspartate <=> ADP + 4-Phospho-L-aspartate (R00480, EC 2.7.2.4). Catalysed by aspartate kinase: ask (TWT_708).
4-Phospho-L-aspartate => L-Aspartate 4-semialdehyde. L-Aspartate 4-semialdehyde + Orthophosphate + NADP+ <=> 4-Phospho-L-aspartate + NADPH + H+ (R02291, EC 1.2.1.11). Catalysed by aspartate-semialdehyde dehydrogenase: asd (TWT_707).
meso-2,6-Diaminoheptanedioate => UDP-N-acetylmuramoyl-L-alanyl-gamma-D-glutamyl-meso-2,6-diaminopimelate. ATP + UDP-N-acetylmuramoyl-L-alanyl-D-glutamate + meso-2,6-Diaminoheptanedioate <=> ADP + Orthophosphate + UDP-N-acetylmuramoyl-L-alanyl-gamma-D-glutamyl-meso-2,6-diaminopimelate (R02788, EC 6.3.2.13). Catalysed by UDP-N-acetylmuramoyl-L-alanyl-D-glutamate--2,6-diaminopimelate ligase: murE (TWT_225).
UDP-N-acetylmuramoyl-L-alanyl-gamma-D-glutamyl-meso-2,6-diaminopimelate => UDP-N-acetylmuramoyl-L-alanyl-D-glutamyl-6-carboxy-L-lysyl-D-alanyl-D-alanine. ATP + UDP-N-acetylmuramoyl-L-alanyl-gamma-D-glutamyl-meso-2,6-diaminopimelate + D-Alanyl-D-alanine <=> ADP + Orthophosphate + UDP-N-acetylmuramoyl-L-alanyl-D-glutamyl-6-carboxy-L-lysyl-D-alanyl-D-alanine (R04617, EC 6.3.2.10). Catalysed by UDP-N-acetylmuramoyl-tripeptide--D-alanyl-D-alanine ligase: murF (TWT_223).
L-Homoserine <=> L-Aspartate 4-semialdehyde. L-Homoserine + NAD+ <=> L-Aspartate 4-semialdehyde + NADH + H+ (R01773, EC 1.1.1.3). Catalysed by homoserine dehydrogenase: thrA (TWT_439).
L-Homoserine <=> L-Aspartate 4-semialdehyde. L-Homoserine + NADP+ <=> L-Aspartate 4-semialdehyde + NADPH + H+ (R01775, EC 1.1.1.3). Catalysed by homoserine dehydrogenase: thrA.
